Clusters of the STRING functional association network
Organism: Pan troglodytes

Mixed, incl. Poly(ADP-ribose) polymerase catalytic domain, and Protein de-ADP-ribosylation: OTUD3, ADPRHL2, MAST2, TNKS2, HIF1AN, MACROD1, PARP4, TEP1, PARP16, MACROD2, PARP3, ADPRH, PARP15, ANKDD1B, TRIM27, OARD1, RNF146, PARP12, MVP, ART5, TPTE2, PARG, PARG-2, ENSPTRP00000062956, TIPARP, PREX2, TNKS, PTEN, ENSPTRP00000093022
Protein de-ADP-ribosylation, and Protein mono-ADP-ribosylation: ADPRHL2, MACROD1, PARP4, TEP1, PARP16, MACROD2, PARP3, ADPRH, PARP15, OARD1, PARP12, MVP, ART5, PARG, PARG-2
O-acetyl-ADP-ribose deacetylase activity, and WGR domain: ADPRHL2, MACROD2, PARP3, OARD1, PARG
Protein mono-ADP-ribosylation, and TROVE domain: PARP4, TEP1, PARP16, PARP15, PARP12, MVP
Mixed, incl. phosphatidylinositol-3,4,5-trisphosphate 3-phosphatase activity, and Protein poly-ADP-ribosylation: OTUD3, MAST2, TNKS2, HIF1AN, ANKDD1B, TRIM27, RNF146, TPTE2, ENSPTRP00000062956, PREX2, TNKS, PTEN, ENSPTRP00000093022
Negative regulation of keratinocyte migration, and Zinc finger, B-box, chordata: MAST2, TRIM27, PREX2, PTEN, ENSPTRP00000093022
Mixed, incl. Protein poly-ADP-ribosylation, and poly-ADP-D-ribose binding: TNKS2, HIF1AN, ANKDD1B, RNF146, ENSPTRP00000062956, TNKS
Mixed, incl. Paraneoplastic antigen Ma, and LDOC1-related: PGBD5, RAG2, HARBI1, STXBP6, PNMA1, PTGR2, PNMA8A, ZNF451, ZCCHC12, RTL9, PEG10, RTL6, VIT, PDE7A, ZMYM2, LOXL1, SDR39U1, ZMYM3, RAG1, PNMA6A-2, ASB5, NYNRIN, COCH, PNMA6A, PNMA8C, ZCCHC18, GIN1, KRBA2, RTL4, THAP9, RIN3
Mixed, incl. Paraneoplastic antigen Ma, and LDOC1-related: PGBD5, RAG2, HARBI1, PNMA1, PTGR2, PNMA8A, ZNF451, ZCCHC12, RTL9, PEG10, RTL6, PDE7A, ZMYM2, ZMYM3, RAG1, PNMA6A-2, ASB5, PNMA6A, PNMA8C, ZCCHC18, GIN1, KRBA2, RTL4, THAP9, RIN3
Paraneoplastic antigen Ma, and LDOC1-related: PNMA1, PNMA8A, ZCCHC12, RTL9, PEG10, RTL6, PNMA6A-2, ASB5, PNMA6A, PNMA8C, ZCCHC18, KRBA2, RTL4, RIN3
PNMA, and Retrotransposon gag protein: ZCCHC12, PEG10, PNMA8C, ZCCHC18, KRBA2
Paraneoplastic antigen Ma, and PNMA: PNMA1, PNMA8A, PNMA6A-2, ASB5, PNMA6A
Mixed, incl. DNA recombinase complex, and Zinc finger, MYM-type: PGBD5, RAG2, HARBI1, PTGR2, ZNF451, PDE7A, ZMYM2, ZMYM3, RAG1, GIN1, THAP9
Zinc finger, MYM-type, and Oxidoreductase, N-terminal domain: PGBD5, HARBI1, PTGR2, ZMYM2, ZMYM3
Mixed, incl. LCCL, and Ribonuclease H domain: STXBP6, VIT, LOXL1, SDR39U1, NYNRIN, COCH
Mixed, incl. Box C/D snoRNP assembly, and RPAP3/R2TP/prefoldin-like complex: CPLANE2, RPAP2, TSSC4, ZNHIT2, RPAP3, GRASP, CK820_G0016187, NUFIP1, EAPP, ADAMTSL3, TELO2, SLC7A6OS, ZNHIT3, KIAA1328, WDR83, GPATCH1, PIH1D1, FUZ, PPP3R1, PDRG1, TTI1, TMEM212, INTU, FRK, KPNA5, TBC1D8B, MIPOL1, WDPCP, NCDN, TTI2, URI1, AAR2, RUVBL1, TANGO6, ENSPTRP00000064450, RUVBL2, ECD, ENSPTRP00000077953, ZNHIT6, PLEKHM3, C12H12orf45, ENSPTRP00000086548, CK820_G0014959, USB1, UXT, ENSPTRP00000093926
Mixed, incl. RPAP3/R2TP/prefoldin-like complex, and Box C/D snoRNP assembly: TSSC4, ZNHIT2, RPAP3, GRASP, NUFIP1, EAPP, TELO2, ZNHIT3, WDR83, GPATCH1, PIH1D1, PPP3R1, PDRG1, TTI1, NCDN, TTI2, URI1, AAR2, RUVBL1, ENSPTRP00000064450, RUVBL2, ECD, ENSPTRP00000077953, ZNHIT6, ENSPTRP00000086548, USB1, UXT
RPAP3/R2TP/prefoldin-like complex, and pre-snoRNP complex: RPAP3, NUFIP1, TELO2, ZNHIT3, PIH1D1, PPP3R1, PDRG1, TTI1, TTI2, URI1, RUVBL1, ENSPTRP00000064450, RUVBL2, ENSPTRP00000077953, ZNHIT6, ENSPTRP00000086548, UXT
RPAP3/R2TP/prefoldin-like complex, and TTT complex: RPAP3, TELO2, PIH1D1, PPP3R1, PDRG1, TTI1, TTI2, URI1, RUVBL1, RUVBL2, ENSPTRP00000086548, UXT
R2TP complex, and RPAP3/R2TP/prefoldin-like complex: RPAP3, PIH1D1, PPP3R1, PDRG1, RUVBL1, RUVBL2, UXT
Mixed, incl. U6 snRNA 3-end processing, and Regulation of neurotransmitter receptor transport, endosome to postsynaptic membrane: TSSC4, ZNHIT2, GRASP, EAPP, WDR83, GPATCH1, NCDN, AAR2, ECD, USB1
Mixed, incl. HIT zinc finger, and Spliceosomal tri-snRNP complex assembly: TSSC4, ZNHIT2, EAPP, AAR2, ECD
Mixed, incl. Uncharacterised protein KIAA1328, and Tongue morphogenesis: CPLANE2, RPAP2, CK820_G0016187, ADAMTSL3, KIAA1328, FUZ, TMEM212, INTU, FRK, KPNA5, TBC1D8B, MIPOL1, WDPCP, C12H12orf45, ENSPTRP00000093926
Mixed, incl. Uncharacterised protein KIAA1328, and Dephosphorylation of RNA polymerase II C-terminal domain: RPAP2, ADAMTSL3, KIAA1328, FRK, MIPOL1
Mixed, incl. Tongue morphogenesis, and Regulation of fibroblast growth factor receptor signaling pathway involved in neural plate anterior/posterior pattern formation: CPLANE2, CK820_G0016187, FUZ, TMEM212, INTU, WDPCP
Mixed, incl. Response to azide, and Methyltransferase domain: FABP3, VWA5A, FITM1, CILP2, HNMT, MTBP, AOC1, TICRR, ENSPTRP00000062605, ENSPTRP00000076076
Mixed, incl. Carboxypeptidase regulatory-like domain, and Cartilage intermediate layer protein 1/2: FABP3, VWA5A, FITM1, CILP2, ENSPTRP00000062605
Mostly uncharacterized, incl. Homez, homeobox domain, and Determination of ventral identity: PTPN14, LRIT1, AFAP1L2, PALM3, KLHL6, FAM169A, PI16, TBC1D31, FAM83A, ZHX1, ATAD2, THSD4, ZFR, MANSC4, IFIT1B, LRIT2, DHX35, ZHX2, CCDC126-2, SCRT1, POU6F2, ZFR2, TTC38, RAB5IF, ZHX3, SLC6A2, SIM2, HOMEZ
Mixed, incl. Homez, homeobox domain, and Protein FAM169: LRIT1, FAM169A, TBC1D31, FAM83A, ZHX1, ATAD2, MANSC4, LRIT2, DHX35, ZHX2, CCDC126-2, TTC38, RAB5IF, ZHX3, HOMEZ
Mixed, incl. Homeodomain leucine-zipper encoding, Homez, and ER membrane protein complex subunit 6-like: FAM83A, ATAD2, DHX35, RAB5IF, ZHX3
Mixed, incl. Homeodomain leucine-zipper encoding, Homez, and Seven cysteines, N-terminal: LRIT1, MANSC4, LRIT2, TTC38, HOMEZ
Mixed, incl. Determination of ventral identity, and Single-minded, C-terminal: PTPN14, AFAP1L2, PALM3, KLHL6, PI16, THSD4, ZFR, IFIT1B, SCRT1, POU6F2, ZFR2, SLC6A2, SIM2
Mixed, incl. Single-minded, C-terminal, and Ganglion mother cell fate determination: PALM3, THSD4, IFIT1B, POU6F2, SIM2
Mixed, incl. PTPN14/21, FERM domain C-lobe, and Determination of ventral identity: PTPN14, AFAP1L2, KLHL6, PI16, ZFR2
Mostly uncharacterized, incl. Negative regulation of cysteine-type endopeptidase activity involved in execution phase of apoptosis, and This domain contains 8 conserved cysteine residues, but this family only contains 7 of them to overlaps with other domains. It is found in disease-related proteins including von Willebrand factor, Alpha tectorin, Zonadhesin and Mucin.: KLF17, ZNF692, SLC7A6, CK820_G0030441, KCNS3, SLC30A3, LRRTM1, OSBPL2, SLC35A5, PCDHB5, ENPP5, PRMT2, SLC4A5, SLC33A1, UQCC1, PCSK6, SLC23A1, DAZAP1, PCDH17, KTN1, RNF34, STMN2, RCAN3, SLC25A11, MAPKBP1, GON4L, AIG1, BAALC, CCDC78, RFFL, FCGBP, PLPP7
Mostly uncharacterized, incl. Negative regulation of cysteine-type endopeptidase activity involved in execution phase of apoptosis, and Neurotrophin production: KLF17, ZNF692, SLC30A3, OSBPL2, SLC35A5, PCDHB5, PRMT2, SLC4A5, UQCC1, PCSK6, DAZAP1, KTN1, RNF34, RCAN3, SLC25A11, MAPKBP1, GON4L, AIG1, BAALC, CCDC78, RFFL, PLPP7
Mostly uncharacterized, incl. Negative regulation of cysteine-type endopeptidase activity involved in execution phase of apoptosis, and FAR-17a/AIG1-like protein: KLF17, ZNF692, SLC30A3, OSBPL2, SLC35A5, PCDHB5, PRMT2, SLC4A5, UQCC1, RNF34, SLC25A11, MAPKBP1, GON4L, AIG1, BAALC, RFFL, PLPP7
Mostly uncharacterized, incl. Zinc ion import into synaptic vesicle, and Nuclear progesterone receptor binding: KLF17, ZNF692, SLC30A3, OSBPL2, SLC35A5, PCDHB5, PRMT2, SLC4A5, UQCC1, SLC25A11, GON4L, PLPP7
Mixed, incl. Paired amphipathic helix, and sphingosine-1-phosphate phosphatase activity: ZNF692, OSBPL2, PCDHB5, UQCC1, GON4L, PLPP7
Mixed, incl. Zinc ion import into synaptic vesicle, and Nucleotide-sugar transporter: KLF17, SLC30A3, SLC35A5, SLC4A5, SLC25A11
